N(7)-methylguanine-tRNA biosynthesis in Leptospira wolbachii serovar Codice str. CDC

Class: tRNA modification. Proteins placed by automatic annotation (unreviewed entries).

Member: tRNA (guanine(46)-N(7))-methyltransferase (EC 2.1.1.33). Genes: trmB (LEP1GSC195_3866, R9A1Y7)
  guanosine(46) in tRNA + S-adenosyl-L-methionine = N(7)-methylguanosine(46) in tRNA + S-adenosyl-L-homocysteine [RHEA:42708]
